Organism: Caballeronia novacaledonica. Proteins placed by automatic annotation (unreviewed entries).

Sub-pathway: IMP from 5-formamido-1-(5-phospho-D-ribosyl)imidazole-4-carboxamide
Step 1 of 1: IMP cyclohydrolase (EC 3.5.4.10); phosphoribosylaminoimidazolecarboxamide formyltransferase (EC 2.1.2.3). Genes: purH (NOV72_02349, A0A2U3I4M7)
  IMP + H2O = 5-formamido-1-(5-phospho-D-ribosyl)imidazole-4-carboxamide [RHEA:18445]
  (6R)-10-formyltetrahydrofolate + 5-amino-1-(5-phospho-beta-D-ribosyl)imidazole-4-carboxamide = 5-formamido-1-(5-phospho-D-ribosyl)imidazole-4-carboxamide + (6S)-5,6,7,8-tetrahydrofolate [RHEA:22192]

Sub-pathway: N(1)-(5-phospho-D-ribosyl)glycinamide from 5-phospho-alpha-D-ribose 1-diphosphate
Step 1 of 2: amidophosphoribosyltransferase (EC 2.4.2.14). Genes: purF (NOV72_01933, A0A2U3I3H8)
  5-phospho-beta-D-ribosylamine + L-glutamate + diphosphate = 5-phospho-alpha-D-ribose 1-diphosphate + L-glutamine + H2O [RHEA:14905]
Step 2 of 2: phosphoribosylamine--glycine ligase (EC 6.3.4.13). Genes: purD (NOV72_04821, A0A2U3IBN1)
  5-phospho-beta-D-ribosylamine + glycine + ATP = N(1)-(5-phospho-beta-D-ribosyl)glycinamide + ADP + phosphate + H(+) [RHEA:17453]

Sub-pathway: N(2)-formyl-N(1)-(5-phospho-D-ribosyl)glycinamide from N(1)-(5-phospho-D-ribosyl)glycinamide (10-formyl THF route)
Step 1 of 1: phosphoribosylglycinamide formyltransferase 1 (EC 2.1.2.2). Genes: purN (NOV72_05312, A0A2U3ID22)
  N(1)-(5-phospho-beta-D-ribosyl)glycinamide + (6R)-10-formyltetrahydrofolate = N(2)-formyl-N(1)-(5-phospho-beta-D-ribosyl)glycinamide + (6S)-5,6,7,8-tetrahydrofolate + H(+) [RHEA:15053]

Sub-pathway: N(2)-formyl-N(1)-(5-phospho-D-ribosyl)glycinamide from N(1)-(5-phospho-D-ribosyl)glycinamide (formate route)
Step 1 of 1: phosphoribosylglycinamide formyltransferase 2 (EC 6.3.1.21). Genes: purT (NOV72_03140, A0A2U3I6Y1)
  N(1)-(5-phospho-beta-D-ribosyl)glycinamide + formate + ATP = N(2)-formyl-N(1)-(5-phospho-beta-D-ribosyl)glycinamide + ADP + phosphate + H(+) [RHEA:24829]

Sub-pathway: 5-amino-1-(5-phospho-D-ribosyl)imidazole from N(2)-formyl-N(1)-(5-phospho-D-ribosyl)glycinamide
Step 1 of 2: phosphoribosylformylglycinamidine synthase (EC 6.3.5.3). Genes: purL (NOV72_03597, A0A2U3I879)
  N(2)-formyl-N(1)-(5-phospho-beta-D-ribosyl)glycinamide + L-glutamine + ATP + H2O = 2-formamido-N(1)-(5-O-phospho-beta-D-ribosyl)acetamidine + L-glutamate + ADP + phosphate + H(+) [RHEA:17129]
Step 2 of 2: phosphoribosylformylglycinamidine cyclo-ligase (EC 6.3.3.1). Genes: purM (NOV72_02252, A0A2U3I4J0)
  2-formamido-N(1)-(5-O-phospho-beta-D-ribosyl)acetamidine + ATP = 5-amino-1-(5-phospho-beta-D-ribosyl)imidazole + ADP + phosphate + H(+) [RHEA:23032]

Sub-pathway: 5-amino-1-(5-phospho-D-ribosyl)imidazole-4-carboxylate from 5-amino-1-(5-phospho-D-ribosyl)imidazole (N5-CAIR route)
Step 1 of 2: 5-(carboxyamino)imidazole ribonucleotide synthase (EC 6.3.4.18). Genes: purK (NOV72_02212, A0A2U3I4F0)
  5-amino-1-(5-phospho-beta-D-ribosyl)imidazole + hydrogencarbonate + ATP = 5-carboxyamino-1-(5-phospho-D-ribosyl)imidazole + ADP + phosphate + 2 H(+) [RHEA:19317]
Step 2 of 2: 5-(carboxyamino)imidazole ribonucleotide mutase (EC 5.4.99.18). Genes: purE (NOV72_02213, A0A2U3I4F6)
  5-carboxyamino-1-(5-phospho-D-ribosyl)imidazole + H(+) = 5-amino-1-(5-phospho-D-ribosyl)imidazole-4-carboxylate [RHEA:13193]

Sub-pathway: 5-amino-1-(5-phospho-D-ribosyl)imidazole-4-carboxamide from 5-amino-1-(5-phospho-D-ribosyl)imidazole-4-carboxylate
Step 1 of 2: phosphoribosylaminoimidazolesuccinocarboxamide synthase (EC 6.3.2.6). Genes: purC (NOV72_02214, A0A2U3I4B4)
  5-amino-1-(5-phospho-D-ribosyl)imidazole-4-carboxylate + L-aspartate + ATP = (2S)-2-[5-amino-1-(5-phospho-beta-D-ribosyl)imidazole-4-carboxamido]succinate + ADP + phosphate + 2 H(+) [RHEA:22628]
Step 2 of 2: adenylosuccinate lyase (EC 4.3.2.2). Genes: NOV72_04544 (A0A2U3IAX0)
  N(6)-(1,2-dicarboxyethyl)-AMP = fumarate + AMP [RHEA:16853]
  (2S)-2-[5-amino-1-(5-phospho-beta-D-ribosyl)imidazole-4-carboxamido]succinate = 5-amino-1-(5-phospho-beta-D-ribosyl)imidazole-4-carboxamide + fumarate [RHEA:23920]

Sub-pathway: formate from 10-formyl-5,6,7,8-tetrahydrofolate
Step 1 of 1: formyltetrahydrofolate deformylase (EC 3.5.1.10). Genes: purU (NOV72_03411, A0A2U3I7S1), purU (NOV72_04564, A0A2U3IB71)
  (6R)-10-formyltetrahydrofolate + H2O = (6S)-5,6,7,8-tetrahydrofolate + formate + H(+) [RHEA:19833]

Pathway: IMP biosynthesis via de novo pathway (purine metabolism) in Caballeronia novacaledonica.
